Clusters of the STRING functional association network
Organism: Ophiocordyceps sp. camponotisaundersi
Each line gives the genes, then the name.

CP533_5657 (Uncharacterized protein); CP533_3078 (Succinate--CoA ligase [ADP-forming] subunit alpha, mitochondrial); CP533_1541 (Uncharacterized protein); CP533_1289 (Uncharacterized protein); CP533_5757 (Succinate--CoA ligase [ADP-forming] subunit beta, mitochondrial); CP533_2961 (Succinate dehydrogenase [ubiquinone] cytochrome b small subunit); CP533_1464 (Pyruvate carboxylase); CP533_2837 (Uncharacterized protein); CP533_0943 (Uncharacterized protein); CP533_0248 (Citrate synthase); CP533_2626 (Uncharacterized protein); CP533_4364 (Cytochrome b5 heme-binding domain-containing protein); CP533_3871 (Succinate-semialdehyde dehydrogenase); CP533_5019 (Aldedh domain-containing protein); CP533_4292 (CoA_binding domain-containing protein); CP533_2056 (Citrate synthase); CP533_1127 (CoA_binding domain-containing protein); CP533_3544 (Malate dehydrogenase); CP533_4311 (Uncharacterized protein); CP533_1148 (Uncharacterized protein); CP533_1661 (Succinate dehydrogenase [ubiquinone] iron-sulfur subunit, mitochondria); CP533_5795 (Succinate dehydrogenase [ubiquinone] flavoprotein subunit, mitochondri) -> Tricarboxylic acid cycle, and ATP citrate synthase activity
CP533_5657 (Uncharacterized protein); CP533_1464 (Pyruvate carboxylase); CP533_0943 (Uncharacterized protein); CP533_0248 (Citrate synthase); CP533_2626 (Uncharacterized protein); CP533_3871 (Succinate-semialdehyde dehydrogenase); CP533_5019 (Aldedh domain-containing protein); CP533_4292 (CoA_binding domain-containing protein); CP533_2056 (Citrate synthase); CP533_3544 (Malate dehydrogenase); CP533_4311 (Uncharacterized protein) -> Mixed, incl. Citrate synthase, and Malate dehydrogenase activity
CP533_0943 (Uncharacterized protein); CP533_0248 (Citrate synthase); CP533_4292 (CoA_binding domain-containing protein); CP533_2056 (Citrate synthase); CP533_3544 (Malate dehydrogenase); CP533_4311 (Uncharacterized protein) -> Citrate synthase, and Malate dehydrogenase, type 1
CP533_3078 (Succinate--CoA ligase [ADP-forming] subunit alpha, mitochondrial); CP533_1541 (Uncharacterized protein); CP533_1289 (Uncharacterized protein); CP533_5757 (Succinate--CoA ligase [ADP-forming] subunit beta, mitochondrial); CP533_2961 (Succinate dehydrogenase [ubiquinone] cytochrome b small subunit); CP533_2837 (Uncharacterized protein); CP533_4364 (Cytochrome b5 heme-binding domain-containing protein); CP533_1127 (CoA_binding domain-containing protein); CP533_1148 (Uncharacterized protein); CP533_1661 (Succinate dehydrogenase [ubiquinone] iron-sulfur subunit, mitochondria); CP533_5795 (Succinate dehydrogenase [ubiquinone] flavoprotein subunit, mitochondri) -> Tricarboxylic acid cycle
CP533_3078 (Succinate--CoA ligase [ADP-forming] subunit alpha, mitochondrial); CP533_5757 (Succinate--CoA ligase [ADP-forming] subunit beta, mitochondrial); CP533_2961 (Succinate dehydrogenase [ubiquinone] cytochrome b small subunit); CP533_2837 (Uncharacterized protein); CP533_1661 (Succinate dehydrogenase [ubiquinone] iron-sulfur subunit, mitochondria); CP533_5795 (Succinate dehydrogenase [ubiquinone] flavoprotein subunit, mitochondri) -> Fumarate reductase complex, and succinate-CoA ligase complex
CP533_4031 (Aconitate hydratase, mitochondrial); CP533_2578 (Homoaconitase, mitochondrial); CP533_4429 (Iso_dh domain-containing protein); CP533_2585 (Isocitrate dehydrogenase [NAD] subunit, mitochondrial); CP533_3714 (Pyruvate carboxyltransferase domain-containing protein); CP533_3814 (3-isopropylmalate dehydrogenase); CP533_0548 (Isocitrate dehydrogenase [NADP]); CP533_1820 (3-isopropylmalate dehydratase); CP533_4901 (Nuclear pore complex protein Nup85); CP533_1822 (Isocitrate dehydrogenase [NAD] subunit, mitochondrial) -> Isocitrate/isopropylmalate dehydrogenase, and Aconitase C-terminal domain
CP533_4031 (Aconitate hydratase, mitochondrial); CP533_2585 (Isocitrate dehydrogenase [NAD] subunit, mitochondrial); CP533_0548 (Isocitrate dehydrogenase [NADP]); CP533_4901 (Nuclear pore complex protein Nup85); CP533_1822 (Isocitrate dehydrogenase [NAD] subunit, mitochondrial) -> Isocitrate metabolic process, and Aconitate hydratase activity
CP533_3211 (Pribosyltran_N domain-containing protein); CP533_4662 (Uncharacterized protein); CP533_2693 (Protein-serine/threonine kinase); CP533_5714 (Glutathione reductase); CP533_5694 (Uncharacterized protein); CP533_3210 (Uncharacterized protein); CP533_2906 (Uncharacterized protein); CP533_4572 (Pyruvate dehydrogenase E1 component subunit alpha); CP533_5617 (Pribosyltran_N domain-containing protein); CP533_2023 (Nudix hydrolase domain-containing protein); CP533_1046 (Uncharacterized protein); CP533_1375 (Transket_pyr domain-containing protein); CP533_6443 (Pribosyltran_N domain-containing protein); CP533_1358 (Protein-serine/threonine kinase); CP533_5603 (Acetyltransferase component of pyruvate dehydrogenase complex); CP533_4504 (Transket_pyr domain-containing protein); CP533_5691 (Uncharacterized protein); CP533_6378 (PPM-type phosphatase domain-containing protein); CP533_1988 (Dihydrolipoyl dehydrogenase); CP533_5431 (Uncharacterized protein); CP533_1922 (Protein-serine/threonine kinase); CP533_5872 (Dihydrolipoamide acetyltransferase component of pyruvate dehydrogenase) -> Mixed, incl. Two-component system, and Dihydrolipoyl dehydrogenase complex
CP533_3211 (Pribosyltran_N domain-containing protein); CP533_2693 (Protein-serine/threonine kinase); CP533_5714 (Glutathione reductase); CP533_3210 (Uncharacterized protein); CP533_2906 (Uncharacterized protein); CP533_4572 (Pyruvate dehydrogenase E1 component subunit alpha); CP533_5617 (Pribosyltran_N domain-containing protein); CP533_2023 (Nudix hydrolase domain-containing protein); CP533_1375 (Transket_pyr domain-containing protein); CP533_6443 (Pribosyltran_N domain-containing protein); CP533_1358 (Protein-serine/threonine kinase); CP533_5603 (Acetyltransferase component of pyruvate dehydrogenase complex); CP533_4504 (Transket_pyr domain-containing protein); CP533_6378 (PPM-type phosphatase domain-containing protein); CP533_1988 (Dihydrolipoyl dehydrogenase); CP533_1922 (Protein-serine/threonine kinase); CP533_5872 (Dihydrolipoamide acetyltransferase component of pyruvate dehydrogenase) -> Mixed, incl. Pyruvate metabolism, and Ribose-phosphate pyrophosphokinase
CP533_5714 (Glutathione reductase); CP533_3210 (Uncharacterized protein); CP533_2906 (Uncharacterized protein); CP533_4572 (Pyruvate dehydrogenase E1 component subunit alpha); CP533_1375 (Transket_pyr domain-containing protein); CP533_1358 (Protein-serine/threonine kinase); CP533_5603 (Acetyltransferase component of pyruvate dehydrogenase complex); CP533_4504 (Transket_pyr domain-containing protein); CP533_6378 (PPM-type phosphatase domain-containing protein); CP533_1988 (Dihydrolipoyl dehydrogenase); CP533_5872 (Dihydrolipoamide acetyltransferase component of pyruvate dehydrogenase) -> Dihydrolipoyl dehydrogenase complex, and e3 binding domain
CP533_3210 (Uncharacterized protein); CP533_2906 (Uncharacterized protein); CP533_4572 (Pyruvate dehydrogenase E1 component subunit alpha); CP533_1375 (Transket_pyr domain-containing protein); CP533_5603 (Acetyltransferase component of pyruvate dehydrogenase complex); CP533_1988 (Dihydrolipoyl dehydrogenase) -> Pyruvate dehydrogenase complex, and Oxoglutarate dehydrogenase complex
CP533_1959 (Uncharacterized protein); CP533_0396 (GRIP domain-containing protein); CP533_1029 (Glyceraldehyde-3-phosphate dehydrogenase); CP533_4153 (Uncharacterized protein); CP533_6678 (Transketolase); CP533_5963 (Uncharacterized protein); CP533_4054 (Glucoamylase); CP533_4760 (Phosphotransferase); CP533_6063 (Mannose-6-phosphate isomerase); CP533_0446 (Uncharacterized protein); CP533_0825 (6-phosphogluconolactonase); CP533_4816 (Transaldolase); CP533_3384 (Uncharacterized protein); CP533_4068 (Uncharacterized protein); CP533_4099 (6-phosphogluconate dehydrogenase, decarboxylating); CP533_3256 (Glucose-6-phosphate 1-dehydrogenase); CP533_3923 (Fructose-bisphosphate aldolase); CP533_0908 (6PF2K domain-containing protein); CP533_2448 (Uncharacterized protein); CP533_4514 (Glucosamine-6-phosphate isomerase); CP533_6599 (Phosphoacetylglucosamine mutase); CP533_2447 (Uncharacterized protein); CP533_4499 (N-acetylglucosamine-6-phosphate deacetylase); CP533_0621 (Glutamine amidotransferase type-2 domain-containing protein); CP533_2882 (Uncharacterized protein); CP533_0143 (Glucosamine 6-phosphate N-acetyltransferase); CP533_5854 (Gluconokinase); CP533_1738 (Uncharacterized protein); CP533_2404 (N-acetyltransferase domain-containing protein); CP533_5272 (Phosphoglycerate kinase); CP533_4537 (Phosphotransferase); CP533_6623 (TPR_REGION domain-containing protein); CP533_1678 (Uncharacterized protein); CP533_1679 (Glucose-6-phosphate isomerase); CP533_3515 (ATP-dependent 6-phosphofructokinase); CP533_2071 (Uncharacterized protein); CP533_5783 (Ribulose-phosphate 3-epimerase); CP533_1771 (FBPase domain-containing protein); CP533_5117 (6PF2K domain-containing protein) -> Glycolysis, and Pentose phosphate pathway
CP533_1959 (Uncharacterized protein); CP533_1029 (Glyceraldehyde-3-phosphate dehydrogenase); CP533_4153 (Uncharacterized protein); CP533_6678 (Transketolase); CP533_5963 (Uncharacterized protein); CP533_4054 (Glucoamylase); CP533_4760 (Phosphotransferase); CP533_6063 (Mannose-6-phosphate isomerase); CP533_0446 (Uncharacterized protein); CP533_0825 (6-phosphogluconolactonase); CP533_4816 (Transaldolase); CP533_3384 (Uncharacterized protein); CP533_4099 (6-phosphogluconate dehydrogenase, decarboxylating); CP533_3256 (Glucose-6-phosphate 1-dehydrogenase); CP533_3923 (Fructose-bisphosphate aldolase); CP533_0908 (6PF2K domain-containing protein); CP533_2448 (Uncharacterized protein); CP533_2447 (Uncharacterized protein); CP533_2882 (Uncharacterized protein); CP533_5854 (Gluconokinase); CP533_1738 (Uncharacterized protein); CP533_5272 (Phosphoglycerate kinase); CP533_4537 (Phosphotransferase); CP533_6623 (TPR_REGION domain-containing protein); CP533_1678 (Uncharacterized protein); CP533_1679 (Glucose-6-phosphate isomerase); CP533_3515 (ATP-dependent 6-phosphofructokinase); CP533_5783 (Ribulose-phosphate 3-epimerase); CP533_1771 (FBPase domain-containing protein); CP533_5117 (6PF2K domain-containing protein) -> Glycolysis, and Pentose-phosphate shunt
CP533_1959 (Uncharacterized protein); CP533_1029 (Glyceraldehyde-3-phosphate dehydrogenase); CP533_4153 (Uncharacterized protein); CP533_6678 (Transketolase); CP533_5963 (Uncharacterized protein); CP533_4054 (Glucoamylase); CP533_0825 (6-phosphogluconolactonase); CP533_4816 (Transaldolase); CP533_4099 (6-phosphogluconate dehydrogenase, decarboxylating); CP533_3256 (Glucose-6-phosphate 1-dehydrogenase); CP533_3923 (Fructose-bisphosphate aldolase); CP533_2448 (Uncharacterized protein); CP533_2882 (Uncharacterized protein); CP533_5854 (Gluconokinase); CP533_5272 (Phosphoglycerate kinase); CP533_6623 (TPR_REGION domain-containing protein); CP533_1679 (Glucose-6-phosphate isomerase); CP533_3515 (ATP-dependent 6-phosphofructokinase); CP533_5783 (Ribulose-phosphate 3-epimerase); CP533_1771 (FBPase domain-containing protein) -> Pentose phosphate pathway, and Glycolytic process
CP533_1029 (Glyceraldehyde-3-phosphate dehydrogenase); CP533_4153 (Uncharacterized protein); CP533_5963 (Uncharacterized protein); CP533_4054 (Glucoamylase); CP533_3923 (Fructose-bisphosphate aldolase); CP533_2882 (Uncharacterized protein); CP533_5272 (Phosphoglycerate kinase); CP533_6623 (TPR_REGION domain-containing protein); CP533_1679 (Glucose-6-phosphate isomerase); CP533_3515 (ATP-dependent 6-phosphofructokinase) -> Glycolytic process
CP533_1029 (Glyceraldehyde-3-phosphate dehydrogenase); CP533_4153 (Uncharacterized protein); CP533_5963 (Uncharacterized protein); CP533_3923 (Fructose-bisphosphate aldolase); CP533_5272 (Phosphoglycerate kinase) -> Glycolytic process
CP533_2971 (Uncharacterized protein); CP533_4367 (TGc domain-containing protein); CP533_0814 (Uncharacterized protein); CP533_5533 (AB hydrolase-1 domain-containing protein); CP533_4900 (AN1-type domain-containing protein) -> Heat shock chaperonin-binding, and Zinc finger, AN1-type
CP533_4054 (Glucoamylase); CP533_2882 (Uncharacterized protein); CP533_6623 (TPR_REGION domain-containing protein); CP533_1679 (Glucose-6-phosphate isomerase); CP533_3515 (ATP-dependent 6-phosphofructokinase) -> Glycolytic process, and Starch binding domain
CP533_1959 (Uncharacterized protein); CP533_0825 (6-phosphogluconolactonase); CP533_4099 (6-phosphogluconate dehydrogenase, decarboxylating); CP533_3256 (Glucose-6-phosphate 1-dehydrogenase); CP533_2448 (Uncharacterized protein); CP533_5854 (Gluconokinase); CP533_5783 (Ribulose-phosphate 3-epimerase) -> Pentose-phosphate shunt
CP533_6063 (Mannose-6-phosphate isomerase); CP533_0446 (Uncharacterized protein); CP533_3384 (Uncharacterized protein); CP533_4537 (Phosphotransferase); CP533_1678 (Uncharacterized protein) -> Glucose binding, and Hexitol metabolic process
CP533_4068 (Uncharacterized protein); CP533_4514 (Glucosamine-6-phosphate isomerase); CP533_6599 (Phosphoacetylglucosamine mutase); CP533_4499 (N-acetylglucosamine-6-phosphate deacetylase); CP533_0621 (Glutamine amidotransferase type-2 domain-containing protein); CP533_0143 (Glucosamine 6-phosphate N-acetyltransferase) -> Synthesis of UDP-N-acetyl-glucosamine
CP533_0076 (DAO domain-containing protein); CP533_2754 (SCP domain-containing protein); CP533_0187 (DAO domain-containing protein); CP533_2269 (Uncharacterized protein); CP533_3473 (SCP domain-containing protein) -> CAP domain, and (S)-2-hydroxy-acid oxidase activity
CP533_3218 (AB hydrolase-1 domain-containing protein); CP533_3028 (Multifunctional tryptophan biosynthesis protein); CP533_3618 (ACT domain-containing protein); CP533_3657 (Aldedh domain-containing protein); CP533_6088 (Branched-chain-amino-acid aminotransferase); CP533_3919 (Semialdhyde_dh domain-containing protein); CP533_0671 (Uncharacterized protein); CP533_2357 (Uncharacterized protein); CP533_3577 (Acetolactate synthase); CP533_3273 (Aminotran_1_2 domain-containing protein); CP533_6041 (Uncharacterized protein); CP533_6893 (Uncharacterized protein); CP533_2606 (Aspartokinase); CP533_4645 (Glutamine amidotransferase type-1 domain-containing protein); CP533_0511 (GHMP_kinases_N domain-containing protein); CP533_4135 (Uncharacterized protein); CP533_4794 (Uncharacterized protein); CP533_0843 (Uncharacterized protein); CP533_2553 (Histidinol-phosphatase); CP533_3989 (PALP domain-containing protein); CP533_0361 (Fe-ADH domain-containing protein); CP533_5517 (Uncharacterized protein); CP533_5756 (Tryptophan synthase); CP533_3107 (Homoserine dehydrogenase); CP533_2981 (Adenosylhomocysteinase); CP533_4729 (Aminotran_1_2 domain-containing protein); CP533_1982 (Uncharacterized protein); CP533_3773 (Uncharacterized protein); CP533_4391 (Imidazoleglycerol-phosphate dehydratase); CP533_6460 (MFS domain-containing protein); CP533_0138 (Uncharacterized protein); CP533_0142 (Uncharacterized protein); CP533_2663 (PALP domain-containing protein); CP533_3965 (Uncharacterized protein); CP533_6551 (S-adenosylmethionine synthase); CP533_1815 (Methylenetetrahydrofolate reductase); CP533_0251 (Uncharacterized protein); CP533_6415 (Branched-chain-amino-acid aminotransferase); CP533_2704 (Prephenate dehydrogenase [NADP(+)]); CP533_1862 (Chorismate mutase); CP533_0628 (Uncharacterized protein); CP533_6515 (Threonine dehydratase); CP533_3849 (Histidine biosynthesis trifunctional protein); CP533_0115 (Uncharacterized protein); CP533_2208 (Methylenetetrahydrofolate reductase); CP533_5535 (HET domain-containing protein); CP533_6158 (Imidazole glycerol phosphate synthase hisHF); CP533_2122 (Sulf_transp domain-containing protein); CP533_0731 (Uncharacterized protein); CP533_1883 (Zn(2)-C6 fungal-type domain-containing protein); CP533_4966 (Uncharacterized protein); CP533_5891 (Uncharacterized protein); CP533_5806 (Uncharacterized protein); CP533_0153 (GH16 domain-containing protein); CP533_3774 (Cystathionine beta-synthase); CP533_2118 (Uncharacterized protein); CP533_5381 (Uncharacterized protein) -> Cellular amino acid biosynthetic process, and Threonine catabolism
CP533_3218 (AB hydrolase-1 domain-containing protein); CP533_3618 (ACT domain-containing protein); CP533_3657 (Aldedh domain-containing protein); CP533_6088 (Branched-chain-amino-acid aminotransferase); CP533_3919 (Semialdhyde_dh domain-containing protein); CP533_0671 (Uncharacterized protein); CP533_2357 (Uncharacterized protein); CP533_3577 (Acetolactate synthase); CP533_6893 (Uncharacterized protein); CP533_2606 (Aspartokinase); CP533_0511 (GHMP_kinases_N domain-containing protein); CP533_4135 (Uncharacterized protein); CP533_4794 (Uncharacterized protein); CP533_0843 (Uncharacterized protein); CP533_3989 (PALP domain-containing protein); CP533_0361 (Fe-ADH domain-containing protein); CP533_3107 (Homoserine dehydrogenase); CP533_2981 (Adenosylhomocysteinase); CP533_3773 (Uncharacterized protein); CP533_6460 (MFS domain-containing protein); CP533_0138 (Uncharacterized protein); CP533_0142 (Uncharacterized protein); CP533_2663 (PALP domain-containing protein); CP533_3965 (Uncharacterized protein); CP533_6551 (S-adenosylmethionine synthase); CP533_1815 (Methylenetetrahydrofolate reductase); CP533_0251 (Uncharacterized protein); CP533_6415 (Branched-chain-amino-acid aminotransferase); CP533_6515 (Threonine dehydratase); CP533_0115 (Uncharacterized protein); CP533_2208 (Methylenetetrahydrofolate reductase); CP533_2122 (Sulf_transp domain-containing protein); CP533_1883 (Zn(2)-C6 fungal-type domain-containing protein); CP533_5891 (Uncharacterized protein); CP533_5806 (Uncharacterized protein); CP533_0153 (GH16 domain-containing protein); CP533_3774 (Cystathionine beta-synthase); CP533_2118 (Uncharacterized protein); CP533_5381 (Uncharacterized protein) -> Cysteine and methionine metabolism, and Valine, leucine and isoleucine biosynthesis
CP533_3618 (ACT domain-containing protein); CP533_6088 (Branched-chain-amino-acid aminotransferase); CP533_3919 (Semialdhyde_dh domain-containing protein); CP533_3577 (Acetolactate synthase); CP533_2606 (Aspartokinase); CP533_0511 (GHMP_kinases_N domain-containing protein); CP533_0361 (Fe-ADH domain-containing protein); CP533_3107 (Homoserine dehydrogenase); CP533_3773 (Uncharacterized protein); CP533_0142 (Uncharacterized protein); CP533_2663 (PALP domain-containing protein); CP533_3965 (Uncharacterized protein); CP533_6415 (Branched-chain-amino-acid aminotransferase); CP533_6515 (Threonine dehydratase); CP533_0115 (Uncharacterized protein); CP533_1883 (Zn(2)-C6 fungal-type domain-containing protein); CP533_5891 (Uncharacterized protein); CP533_5806 (Uncharacterized protein); CP533_2118 (Uncharacterized protein); CP533_5381 (Uncharacterized protein) -> Valine, leucine and isoleucine biosynthesis, and Threonine biosynthetic process
CP533_3618 (ACT domain-containing protein); CP533_6088 (Branched-chain-amino-acid aminotransferase); CP533_3919 (Semialdhyde_dh domain-containing protein); CP533_3577 (Acetolactate synthase); CP533_2606 (Aspartokinase); CP533_0511 (GHMP_kinases_N domain-containing protein); CP533_3107 (Homoserine dehydrogenase); CP533_2663 (PALP domain-containing protein); CP533_3965 (Uncharacterized protein); CP533_6415 (Branched-chain-amino-acid aminotransferase); CP533_6515 (Threonine dehydratase); CP533_0115 (Uncharacterized protein); CP533_5891 (Uncharacterized protein); CP533_5381 (Uncharacterized protein) -> Branched-chain amino acid biosynthetic process, and Threonine biosynthetic process
CP533_6088 (Branched-chain-amino-acid aminotransferase); CP533_3965 (Uncharacterized protein); CP533_6415 (Branched-chain-amino-acid aminotransferase); CP533_0115 (Uncharacterized protein); CP533_5891 (Uncharacterized protein) -> Branched-chain aminotransferase, and Dehydratase family
CP533_3919 (Semialdhyde_dh domain-containing protein); CP533_2606 (Aspartokinase); CP533_0511 (GHMP_kinases_N domain-containing protein); CP533_3107 (Homoserine dehydrogenase); CP533_5381 (Uncharacterized protein) -> Threonine biosynthetic process
CP533_0421 (UBIQUITIN_CONJUGAT_2 domain-containing protein); CP533_4800 (NEDD8-activating enzyme E1 regulatory subunit); CP533_1078 (UBIQUITIN_CONJUGAT_2 domain-containing protein); CP533_1570 (UBIQUITIN_CONJUGAT_2 domain-containing protein); CP533_4442 (UBIQUITIN_CONJUGAT_2 domain-containing protein); CP533_2864 (E2_bind domain-containing protein) -> Protein neddylation, and Regulation of immune effector process
CP533_0671 (Uncharacterized protein); CP533_2357 (Uncharacterized protein); CP533_4135 (Uncharacterized protein); CP533_4794 (Uncharacterized protein); CP533_0843 (Uncharacterized protein); CP533_3989 (PALP domain-containing protein); CP533_2981 (Adenosylhomocysteinase); CP533_6551 (S-adenosylmethionine synthase); CP533_1815 (Methylenetetrahydrofolate reductase); CP533_0251 (Uncharacterized protein); CP533_2208 (Methylenetetrahydrofolate reductase); CP533_0153 (GH16 domain-containing protein); CP533_3774 (Cystathionine beta-synthase) -> Cysteine formation from homocysteine, and Methylenetetrahydrofolate reductase
CP533_0671 (Uncharacterized protein); CP533_4135 (Uncharacterized protein); CP533_0843 (Uncharacterized protein); CP533_3989 (PALP domain-containing protein); CP533_0251 (Uncharacterized protein); CP533_0153 (GH16 domain-containing protein); CP533_3774 (Cystathionine beta-synthase) -> Cysteine formation from homocysteine
CP533_3028 (Multifunctional tryptophan biosynthesis protein); CP533_3273 (Aminotran_1_2 domain-containing protein); CP533_6041 (Uncharacterized protein); CP533_4645 (Glutamine amidotransferase type-1 domain-containing protein); CP533_2553 (Histidinol-phosphatase); CP533_5517 (Uncharacterized protein); CP533_5756 (Tryptophan synthase); CP533_4729 (Aminotran_1_2 domain-containing protein); CP533_1982 (Uncharacterized protein); CP533_4391 (Imidazoleglycerol-phosphate dehydratase); CP533_2704 (Prephenate dehydrogenase [NADP(+)]); CP533_1862 (Chorismate mutase); CP533_0628 (Uncharacterized protein); CP533_3849 (Histidine biosynthesis trifunctional protein); CP533_5535 (HET domain-containing protein); CP533_6158 (Imidazole glycerol phosphate synthase hisHF); CP533_0731 (Uncharacterized protein); CP533_4966 (Uncharacterized protein) -> Histidine metabolic process, and Aromatic amino acid family biosynthetic process
CP533_3028 (Multifunctional tryptophan biosynthesis protein); CP533_3273 (Aminotran_1_2 domain-containing protein); CP533_6041 (Uncharacterized protein); CP533_4645 (Glutamine amidotransferase type-1 domain-containing protein); CP533_5756 (Tryptophan synthase); CP533_2704 (Prephenate dehydrogenase [NADP(+)]); CP533_1862 (Chorismate mutase); CP533_4966 (Uncharacterized protein) -> Aromatic amino acid family biosynthetic process
CP533_4729 (Aminotran_1_2 domain-containing protein); CP533_1982 (Uncharacterized protein); CP533_4391 (Imidazoleglycerol-phosphate dehydratase); CP533_3849 (Histidine biosynthesis trifunctional protein); CP533_5535 (HET domain-containing protein); CP533_6158 (Imidazole glycerol phosphate synthase hisHF) -> Histidine metabolic process
CP533_1949 (Aminotran_5 domain-containing protein); CP533_4467 (Uncharacterized protein); CP533_0866 (D-3-phosphoglycerate dehydrogenase); CP533_2378 (Uncharacterized protein); CP533_4186 (Uncharacterized protein); CP533_3508 (Uncharacterized protein) -> Serine biosynthesis, and HAD hydrolase, subfamily IA
CP533_1054 (FolB domain-containing protein); CP533_3002 (Glycine cleavage system H protein); CP533_2913 (DHFR domain-containing protein); CP533_2987 (Beta_elim_lyase domain-containing protein); CP533_5992 (ACT domain-containing protein); CP533_6877 (5-aminolevulinate synthase); CP533_4933 (Aminomethyltransferase); CP533_3957 (Uncharacterized protein); CP533_1350 (Uncharacterized protein); CP533_1367 (Uncharacterized protein); CP533_0660 (DAO domain-containing protein); CP533_6332 (Serine hydroxymethyltransferase); CP533_3725 (Thymidylat_synt domain-containing protein); CP533_6168 (DAO domain-containing protein); CP533_4854 (Formyl_trans_N domain-containing protein); CP533_6545 (Uncharacterized protein); CP533_0784 (Beta_elim_lyase domain-containing protein); CP533_1200 (Serine hydroxymethyltransferase); CP533_3477 (FSH1 domain-containing protein); CP533_5178 (Uncharacterized protein); CP533_4547 (DAO domain-containing protein); CP533_5202 (GTP_cyclohydroI domain-containing protein); CP533_0537 (Mur_ligase_M domain-containing protein); CP533_3492 (Glycine cleavage system P protein); CP533_1726 (Pterin-binding domain-containing protein); CP533_5401 (DAO domain-containing protein) -> Folic acid-containing compound metabolic process, and Glycine metabolic process
